D-Amino acid metabolism - Streptococcus pneumoniae INV200 (serotype 14)
KEGG pathway snv00470
Organism: Streptococcus pneumoniae INV200 (serotype 14) (Prokaryotes > Bacteria > Bacilli > Streptococcus)
Derived from the reference map by orthology, which does not show that the pathway is active here.
Class: Metabolism > Metabolism of other amino acids

Reactions
L-Alanine <=> D-Alanine (R00401, EC 5.1.1.1). Catalysed by alanine racemase: alr (SPNINV200_15190).
D-Alanine => D-Alanyl-D-alanine. ATP + 2 D-Alanine <=> ADP + Orthophosphate + D-Alanyl-D-alanine (R01150, EC 6.3.2.4). Catalysed by D-alanine-D-alanine ligase: ddlA (SPNINV200_14940).
D-Alanine => O-D-Alanyl-poly(ribitol phosphate). ATP + D-Alanine + Poly(ribitol phosphate) <=> AMP + Diphosphate + O-D-Alanyl-poly(ribitol phosphate) (R02718, EC 6.1.1.13). Catalysed by D-alanine--poly(phosphoribitol) ligase subunit 1: dltA (SPNINV200_19870); D-alanine--poly(phosphoribitol) ligase subunit 2: dltC (SPNINV200_19850).
D-Glutamate => UDP-N-acetylmuramoyl-L-alanyl-D-glutamate. ATP + UDP-N-acetylmuramoyl-L-alanine + D-Glutamate <=> ADP + Orthophosphate + UDP-N-acetylmuramoyl-L-alanyl-D-glutamate (R02783, EC 6.3.2.9). Catalysed by UDP-N-acetylmuramoylalanine--D-glutamate ligase: murD (SPNINV200_06080).
L-Glutamate <=> D-Glutamate (R00260, EC 5.1.1.3). Catalysed by glutamate racemase: glr (SPNINV200_17000).
meso-2,6-Diaminoheptanedioate => L-Lysine. meso-2,6-Diaminoheptanedioate <=> L-Lysine + CO2 (R00451, EC 4.1.1.20). Catalysed by diaminopimelate decarboxylase: SPNINV200_17880.

Compounds on the reference map, across all species
Pyruvate; L-Glutamate; 2-Oxoglutarate; Oxaloacetate; Glycine; L-Alanine; L-Lysine; L-Aspartate; L-Arginine; L-Glutamine; L-Serine; L-Methionine; L-Ornithine; L-Phenylalanine; Acetaldehyde; L-Cysteine; D-Alanine; Putrescine; L-Histidine; L-Proline; Phenylpyruvate; L-Threonine; D-Glutamate; D-Aspartate; 5-Aminopentanoate; 2,5-Dioxopentanoate; D-Ornithine; N-Acetyl-L-glutamate; LL-2,6-Diaminoheptanedioate; meso-2,6-Diaminoheptanedioate; UDP-N-acetylmuramoyl-L-alanyl-D-glutamate; D-Lysine; D-Serine; D-Proline; D-Arginine; D-Cysteine; D-Glutamine; D-Threonine; D-Methionine; D-Alanyl-D-alanine; 5-Amino-2-oxopentanoic acid; Hydroxyproline; 4-Methylthio-2-oxobutanoic acid; Bacitracin; Cadaverine; D-Lombricine; 5-Oxo-D-proline; D-Phenylalanine; N-Phospho-D-lombricine; 6-Amino-2-oxohexanoate; 2-Amino-4-oxopentanoic acid; cis-4-Hydroxy-D-proline; 1-Pyrroline-2-carboxylate; 5-Guanidino-2-oxopentanoate; 5-D-Glutamyl-D-glutamyl-peptide; (2R,4S)-2,4-Diaminopentanoate; O-D-Alanyl-poly(ribitol phosphate); 1-Pyrroline-4-hydroxy-2-carboxylate; D-Alanyl-alanyl-poly(glycerolphosphate); (2R,5S)-2,5-Diaminohexanoate; N-Acetyl-D-phenylalanine; 2-Amino-5-oxohexanoate; Linatine; 2-Oxo-4-hydroxy-5-aminovalerate; Pyrrole-2-carboxylate; D-Histidine; Staphylopine; (2S)-2-Amino-4-{[(1R)-1-carboxy-2-(1H-imidazol-4-yl)ethyl]amino}butanoate; N-Acetyl-D-glutamate

Related pathways
Glycolysis / Gluconeogenesis; Citrate cycle (TCA cycle); Alanine, aspartate and glutamate metabolism; Glycine, serine and threonine metabolism; Cysteine and methionine metabolism; Lysine biosynthesis; Arginine and proline metabolism; Peptidoglycan biosynthesis; Pyruvate metabolism
